Organism: Grallaria varia. Proteins placed by automatic annotation (unreviewed entries).

Sub-pathway: AMP from IMP
Step 1 of 2: adenylosuccinate synthase (EC 6.3.4.4). Genes: Adss (GRAVAR_R14080, A0A7K8ZJM9), Adssl1a (GRAVAR_R09347, A0A7K9AG24)
  IMP + L-aspartate + GTP = N(6)-(1,2-dicarboxyethyl)-AMP + GDP + phosphate + 2 H(+) [RHEA:15753]

Pathway: AMP biosynthesis via de novo pathway (purine metabolism) in Grallaria varia.
